10090 (GEMsforTrophicLevels): Sulfur metabolism
Organism: Mus musculus
9 reactions and 11 genes.

1. HMR_3861, EC 2.6.1.1
   3-sulfinoalanine + AKG + H+ => 3-sulfinylpyruvic acid + glutamate  (cytosol)
   Genes: Got1

2. HMR_3851
   3-sulfinylpyruvic acid + H2O => H+ + pyruvate + sulfite  (cytosol)

3. HMR_3866
   3-sulfinylpyruvic acid + H2O => H+ + pyruvate + sulfite  (mitochondria)

4. Histamine N-Methyltransferase (HMR_3915), EC 2.1.1.8
   SAM + THF => 5-methyl-THF + SAH  (cytosol)
   Genes: Hnmt

5. HMR_4187, EC 3.1.3.7
   H2O + PAPS => adenylyl sulfate + Pi  (cytosol)
   Genes: Bpnt1 or Bpnt2
   Evidence: PMID 10224133

6. HMR_4188
   2 H+ + 4 NADPH + PAPS => activated sulphur + 3 H2O + 4 NADP+ + PAP  (cytosol)

7. HMR_4084, EC 3.1.3.7
   H2O + PAP => AMP + Pi  (cytosol)
   Genes: Bpnt1 or Bpnt2
   Evidence: PMID 10224133

8. S-Adenosyl-L-Methionine:Sarcosine N-Methyltransferase (HMR_4701), EC 1.5.8.4
   dimethylglycine + H+ + SAH => SAM + sarcosine  (cytosol)
   Genes: Sardh or Dmgdh

9. HMR_4842, EC 1.2.1.5
   SAM => activated methyl group + SAH  (cytosol)
   Genes: Aldh1a3 or Aldh3a1 or Aldh3b1 or Aldh3b3 or Aldh3b2